Glycerolipid metabolism in Bacillus kribbensis DSM 17871
Subsystem of EMBL GEMs Bacillus kribbensis DSM 17871, a genome-scale metabolic model of Bacillus kribbensis DSM 17871. It holds 3 reactions and 7 genes.
The model file names no subsystems; reactions are grouped by the subsystem or pathway that their identifiers have in BiGG, VMH, KEGG or MetaCyc, so a group may be only a fragment of its pathway.

1. Alcohol dehydrogenase  glycerol  NADP (ALCD19y), EC 1.1.1.72
   D-Glyceraldehyde + H+ + Nicotinamide adenine dinucleotide phosphate - reduced => Glycerol + Nicotinamide adenine dinucleotide phosphate  (cytosol)
   Genes: WP_026693065.1 or WP_026694047.1 or WP_081415779.1

2. Dihydroxyacetone kinase (DHAK), EC 2.7.1.29
   ATP + Dihydroxyacetone => ADP + Dihydroxyacetone phosphate + H+  (cytosol)
   Genes: WP_026694521.1 or WP_026695510.1

3. D-Glyceraldehyde dehydrogenase (GLYALDDr), EC 1.2.1.3
   D-Glyceraldehyde + H2O + Nicotinamide adenine dinucleotide => (R)-Glycerate + 2 H+ + Nicotinamide adenine dinucleotide - reduced  (cytosol)
   Genes: WP_026694659.1 or WP_026695541.1